A KEGG organism pathway
Organism: Polynucleobacter ibericus (Prokaryotes > Bacteria > Betaproteobacteria > Polynucleobacter)
The steps and any description are KEGG's general ones. This genome's genes are matched to them by orthology.

[Reaction sequence 1]
Step 1: 5-Phospho-alpha-D-ribose 1-diphosphate + L-Glutamine => 5-Phosphoribosylamine. 5-Phosphoribosylamine + Diphosphate + L-Glutamate <=> L-Glutamine + 5-Phospho-alpha-D-ribose 1-diphosphate + H2O (R01072, EC 2.4.2.14). Catalysed by amidophosphoribosyltransferase: purF (AOC20_03800).
Step 2: 5-Phosphoribosylamine => 5'-Phosphoribosylglycinamide. ATP + 5-Phosphoribosylamine + Glycine <=> ADP + Orthophosphate + 5'-Phosphoribosylglycinamide (R04144, EC 6.3.4.13). Catalysed by phosphoribosylamine---glycine ligase: purD (AOC20_06750).
Step 3: 5'-Phosphoribosylglycinamide => 5'-Phosphoribosyl-N-formylglycinamide. 10-Formyltetrahydrofolate + 5'-Phosphoribosylglycinamide <=> Tetrahydrofolate + 5'-Phosphoribosyl-N-formylglycinamide (R04325, EC 2.1.2.2). Catalysed by phosphoribosylglycinamide formyltransferase 1: AOC20_08045.
Step 4: 5'-Phosphoribosyl-N-formylglycinamide => 2-(Formamido)-N1-(5'-phosphoribosyl)acetamidine. ATP + 5'-Phosphoribosyl-N-formylglycinamide + L-Glutamine + H2O <=> ADP + Orthophosphate + 2-(Formamido)-N1-(5'-phosphoribosyl)acetamidine + L-Glutamate (R04463, EC 6.3.5.3). Catalysed by phosphoribosylformylglycinamidine synthase: purL (AOC20_04665).
Step 5: 2-(Formamido)-N1-(5'-phosphoribosyl)acetamidine => Aminoimidazole ribotide. ATP + 2-(Formamido)-N1-(5'-phosphoribosyl)acetamidine <=> ADP + Orthophosphate + Aminoimidazole ribotide (R04208, EC 6.3.3.1). Catalysed by phosphoribosylformylglycinamidine cyclo-ligase: purM (AOC20_08145).
Step 6: Aminoimidazole ribotide => 5-Carboxyamino-1-(5-phospho-D-ribosyl)imidazole. ATP + Aminoimidazole ribotide + HCO3- <=> ADP + Orthophosphate + 5-Carboxyamino-1-(5-phospho-D-ribosyl)imidazole (R07404, EC 6.3.4.18). Catalysed by 5-(carboxyamino)imidazole ribonucleotide synthase: AOC20_08390.
Step 7: 5-Carboxyamino-1-(5-phospho-D-ribosyl)imidazole <=> 1-(5-Phospho-D-ribosyl)-5-amino-4-imidazolecarboxylate (R07405, EC 5.4.99.18). Catalysed by 5-(carboxyamino)imidazole ribonucleotide mutase: purE (AOC20_08395).
Step 8: 1-(5-Phospho-D-ribosyl)-5-amino-4-imidazolecarboxylate <=> 1-(5'-Phosphoribosyl)-5-amino-4-(N-succinocarboxamide)-imidazole. ATP + 1-(5-Phospho-D-ribosyl)-5-amino-4-imidazolecarboxylate + L-Aspartate <=> ADP + Orthophosphate + 1-(5'-Phosphoribosyl)-5-amino-4-(N-succinocarboxamide)-imidazole (R04591, EC 6.3.2.6). Catalysed by phosphoribosylaminoimidazole-succinocarboxamide synthase: AOC20_08400.
Step 9: 1-(5'-Phosphoribosyl)-5-amino-4-(N-succinocarboxamide)-imidazole <=> 1-(5'-Phosphoribosyl)-5-amino-4-imidazolecarboxamide. 1-(5'-Phosphoribosyl)-5-amino-4-(N-succinocarboxamide)-imidazole <=> Fumarate + 1-(5'-Phosphoribosyl)-5-amino-4-imidazolecarboxamide (R04559, EC 4.3.2.2). Catalysed by adenylosuccinate lyase: purB (AOC20_08310).
Step 10: 1-(5'-Phosphoribosyl)-5-amino-4-imidazolecarboxamide => 1-(5'-Phosphoribosyl)-5-formamido-4-imidazolecarboxamide. 10-Formyltetrahydrofolate + 1-(5'-Phosphoribosyl)-5-amino-4-imidazolecarboxamide <=> Tetrahydrofolate + 1-(5'-Phosphoribosyl)-5-formamido-4-imidazolecarboxamide (R04560, EC 2.1.2.3). Catalysed by phosphoribosylaminoimidazolecarboxamide formyltransferase / IMP cyclohydrolase: purH (AOC20_08670).
Step 11: 1-(5'-Phosphoribosyl)-5-formamido-4-imidazolecarboxamide <=> IMP. IMP + H2O <=> 1-(5'-Phosphoribosyl)-5-formamido-4-imidazolecarboxamide (R01127, EC 3.5.4.10). Catalysed by phosphoribosylaminoimidazolecarboxamide formyltransferase / IMP cyclohydrolase: purH.

[Reaction sequence 2]
Step 1: IMP => Xanthosine 5'-phosphate. IMP + NAD+ + H2O <=> Xanthosine 5'-phosphate + NADH + H+ (R01130, EC 1.1.1.205). Catalysed by IMP dehydrogenase: guaB (AOC20_02745).
Step 2: Xanthosine 5'-phosphate => GMP. ATP + Xanthosine 5'-phosphate + Ammonia <=> AMP + Diphosphate + GMP (R01230, EC 6.3.5.2). Catalysed by GMP synthase (glutamine-hydrolysing): guaA (AOC20_02750). Alternatively: ATP + Xanthosine 5'-phosphate + L-Glutamine + H2O <=> AMP + Diphosphate + GMP + L-Glutamate (R01231, EC 6.3.5.2). Catalysed by GMP synthase (glutamine-hydrolysing): guaA.
Step 3: GMP <=> GDP. ATP + GMP <=> ADP + GDP (R00332, EC 2.7.4.8). Catalysed by guanylate kinase: gmk (AOC20_05265).
Step 4: GDP <=> GTP. ATP + GDP <=> ADP + GTP (R00330, EC 2.7.4.6). Catalysed by nucleoside-diphosphate kinase: ndk (AOC20_03340).

[Reaction sequence 3]
Step 1: IMP => N6-(1,2-Dicarboxyethyl)-AMP. GTP + IMP + L-Aspartate <=> GDP + Orthophosphate + N6-(1,2-Dicarboxyethyl)-AMP (R01135, EC 6.3.4.4). Catalysed by adenylosuccinate synthase: AOC20_03400.
Step 2: N6-(1,2-Dicarboxyethyl)-AMP => AMP. N6-(1,2-Dicarboxyethyl)-AMP <=> Fumarate + AMP (R01083, EC 4.3.2.2). Catalysed by adenylosuccinate lyase: purB.
Step 3: AMP <=> ADP. ATP + AMP <=> 2 ADP (R00127, EC 2.7.4.3). Catalysed by adenylate kinase: adk (AOC20_01495).
Step 4: ADP <=> ATP. ATP + NDP <=> ADP + Nucleoside triphosphate (R00331, EC 2.7.4.6). Catalysed by nucleoside-diphosphate kinase: ndk.

[Reaction sequence 4]
Step 1: ADP => dADP. dADP + Thioredoxin disulfide + H2O <=> Thioredoxin + ADP (R02017, EC 1.17.4.1). Catalysed by ribonucleoside-diphosphate reductase alpha chain: AOC20_01095; ribonucleoside-diphosphate reductase beta chain: AOC20_01100.
Step 2: dADP <=> dATP. ATP + dADP <=> ADP + dATP (R01137, EC 2.7.4.6). Catalysed by nucleoside-diphosphate kinase: ndk.
Step 3: New starting compound: GDP => dGDP. dGDP + Thioredoxin disulfide + H2O <=> GDP + Thioredoxin (R02019, EC 1.17.4.1). Catalysed by ribonucleoside-diphosphate reductase alpha chain: AOC20_01095; ribonucleoside-diphosphate reductase beta chain: AOC20_01100.
Step 4: dGDP <=> dGTP. ATP + dGDP <=> ADP + dGTP (R01857, EC 2.7.4.6). Catalysed by nucleoside-diphosphate kinase: ndk.
Step 5: New starting compound: CDP => dCDP. dCDP + Thioredoxin disulfide + H2O <=> Thioredoxin + CDP (R02024, EC 1.17.4.1). Catalysed by ribonucleoside-diphosphate reductase alpha chain: AOC20_01095; ribonucleoside-diphosphate reductase beta chain: AOC20_01100.
Step 6: dCDP => dCTP. ATP + dCDP <=> ADP + dCTP (R02326, EC 2.7.4.6). Catalysed by nucleoside-diphosphate kinase: ndk.
Step 7: New starting compound: UDP => dUDP. dUDP + Thioredoxin disulfide + H2O <=> Thioredoxin + UDP (R02018, EC 1.17.4.1). Catalysed by ribonucleoside-diphosphate reductase alpha chain: AOC20_01095; ribonucleoside-diphosphate reductase beta chain: AOC20_01100.
Step 8: dUDP => dUTP. ATP + dUDP <=> ADP + dUTP (R02331, EC 2.7.4.6). Catalysed by nucleoside-diphosphate kinase: ndk.

[Reaction sequence 5 (genes listed for only part of it)]
Step 1: AMP => IMP. Reaction R00181. No gene is listed for this step.
Step 2: IMP => Inosine. IMP + H2O <=> Inosine + Orthophosphate (R01126, EC 3.1.3.5). Catalysed by 5'-nucleotidase: AOC20_05560, AOC20_08795; 5'/3'-nucleotidase: surE (AOC20_03310).
Step 3: From the substrate of step 1: AMP => Adenosine. AMP + H2O <=> Adenosine + Orthophosphate (R00183, EC 3.1.3.5). Catalysed by 5'-nucleotidase: AOC20_05560, AOC20_08795; 5'/3'-nucleotidase: surE.
Step 4: Adenosine => Inosine. Adenosine + H2O <=> Inosine + Ammonia (R01560, EC 3.5.4.4). Catalysed by purine-nucleoside/S-methyl-5'-thioadenosine phosphorylase / adenosine deaminase: pgeF (AOC20_04570).
Step 5: Inosine <=> Hypoxanthine. Inosine + Orthophosphate <=> Hypoxanthine + alpha-D-Ribose 1-phosphate (R01863, EC 2.4.2.1). Catalysed by purine-nucleoside/S-methyl-5'-thioadenosine phosphorylase / adenosine deaminase: pgeF; purine/pyrimidine-nucleoside phosphorylase: AOC20_08100.
Step 6: Hypoxanthine => Xanthine. Reaction R01768 or R01769. No gene is listed for this step.
Step 7: Xanthine => Urate. Reaction R02103 or R02107. No gene is listed for this step.

[Reaction sequence 6 (genes listed for only part of it)]
Step 1: GMP => Guanosine. GMP + H2O <=> Guanosine + Orthophosphate (R01227, EC 3.1.3.5). Catalysed by 5'-nucleotidase: AOC20_05560, AOC20_08795; 5'/3'-nucleotidase: surE.
Step 2: Guanosine <=> Guanine. Guanosine + Orthophosphate <=> Guanine + alpha-D-Ribose 1-phosphate (R02147, EC 2.4.2.1). Catalysed by purine-nucleoside/S-methyl-5'-thioadenosine phosphorylase / adenosine deaminase: pgeF; purine/pyrimidine-nucleoside phosphorylase: AOC20_08100.
Step 3: Guanine => Xanthine. Reaction R01676. No gene is listed for this step.
Step 4: Xanthine => Urate. Reaction R02103 or R02107. No gene is listed for this step.

[Further reactions]
D-Ribose 5-phosphate => 5-Phospho-alpha-D-ribose 1-diphosphate. ATP + D-Ribose 5-phosphate <=> AMP + 5-Phospho-alpha-D-ribose 1-diphosphate (R01049, EC 2.7.6.1). Catalysed by ribose-phosphate pyrophosphokinase: AOC20_08895.
1-(5'-Phosphoribosyl)-5-amino-4-imidazolecarboxamide <=> 5-Amino-4-imidazolecarboxyamide. 1-(5'-Phosphoribosyl)-5-amino-4-imidazolecarboxamide + Diphosphate <=> 5-Amino-4-imidazolecarboxyamide + 5-Phospho-alpha-D-ribose 1-diphosphate (R04378, EC 2.4.2.7). Catalysed by adenine phosphoribosyltransferase: AOC20_04365.
dAMP <=> dADP. ATP + dAMP <=> ADP + dADP (R01547, EC 2.7.4.3). Catalysed by adenylate kinase: adk.
dAMP <=> Deoxyadenosine. dAMP + H2O <=> Deoxyadenosine + Orthophosphate (R02088, EC 3.1.3.5). Catalysed by 5'-nucleotidase: AOC20_05560, AOC20_08795; 5'/3'-nucleotidase: surE.
AMP <=> Adenine. AMP + Diphosphate <=> Adenine + 5-Phospho-alpha-D-ribose 1-diphosphate (R00190, EC 2.4.2.7). Catalysed by adenine phosphoribosyltransferase: AOC20_04365.
Adenosine <=> AMP. ATP + Adenosine <=> ADP + AMP (R00185, EC 2.7.1.20). Catalysed by adenosine kinase: AOC20_01110.
Adenosine <=> Adenine. Adenosine + Orthophosphate <=> Adenine + alpha-D-Ribose 1-phosphate (R01561, EC 2.4.2.1). Catalysed by purine-nucleoside/S-methyl-5'-thioadenosine phosphorylase / adenosine deaminase: pgeF; purine/pyrimidine-nucleoside phosphorylase: AOC20_08100.
Xanthosine 5'-phosphate => Xanthosine. Xanthosine 5'-phosphate + H2O <=> Xanthosine + Orthophosphate (R02719, EC 3.1.3.5). Catalysed by 5'-nucleotidase: AOC20_05560, AOC20_08795; 5'/3'-nucleotidase: surE.
Xanthosine <=> Xanthine. Xanthosine + Orthophosphate <=> Xanthine + alpha-D-Ribose 1-phosphate (R02297, EC 2.4.2.1). Catalysed by purine/pyrimidine-nucleoside phosphorylase: AOC20_08100.
Oxamate => Oxalate + Ammonia. Oxamate + H2O <=> Oxalate + Ammonia (R11617, EC 3.5.1.126). Catalysed by oxamate amidohydrolase: AOC20_08530.
P1,P4-Bis(5'-adenosyl)tetraphosphate => ADP. P1,P4-Bis(5'-adenosyl)tetraphosphate + H2O <=> 2 ADP (R00125, EC 3.6.1.41). Catalysed by bis(5'-nucleosyl)-tetraphosphatase (symmetrical): AOC20_01275.
dGTP => dGMP. dGTP + H2O <=> dGMP + Diphosphate (R01855, EC 3.6.1.-). Catalysed by XTP/dITP diphosphohydrolase: rdgB (AOC20_05280).
dGMP <=> Deoxyguanosine. dGMP + H2O <=> Deoxyguanosine + Orthophosphate (R01968, EC 3.1.3.5). Catalysed by 5'-nucleotidase: AOC20_05560, AOC20_08795; 5'/3'-nucleotidase: surE.
dGMP <=> dGDP. ATP + dGMP <=> ADP + dGDP (R02090, EC 2.7.4.8). Catalysed by guanylate kinase: gmk.
N6-Succino-2-amino-2'-deoxyadenylate => dZMP. N6-Succino-2-amino-2'-deoxyadenylate <=> dZMP + Fumarate (R12851, EC 4.3.2.2). Catalysed by adenylosuccinate lyase: purB.
dZMP => dZDP. dZMP + ATP <=> dZDP + ADP (R12852, EC 2.7.4.8). Catalysed by guanylate kinase: gmk.
dZDP => dZTP. dZDP + ATP <=> dZTP + ADP (R12853, EC 2.7.4.6). Catalysed by nucleoside-diphosphate kinase: ndk.
GTP => Guanosine 3'-diphosphate 5'-triphosphate. ATP + GTP <=> AMP + Guanosine 3'-diphosphate 5'-triphosphate (R00429, EC 2.7.6.5). Catalysed by GTP pyrophosphokinase: AOC20_04025; GTP diphosphokinase / guanosine-3',5'-bis(diphosphate) 3'-diphosphatase: AOC20_05255.
Guanosine 3'-diphosphate 5'-triphosphate <=> Guanosine 3',5'-bis(diphosphate). Guanosine 3'-diphosphate 5'-triphosphate + H2O <=> Guanosine 3',5'-bis(diphosphate) + Orthophosphate (R03409, EC 3.6.1.11, 3.6.1.40). Catalysed by exopolyphosphatase / guanosine-5'-triphosphate,3'-diphosphate pyrophosphatase: AOC20_06210.
Guanosine 3',5'-bis(diphosphate) <=> GDP. Guanosine 3',5'-bis(diphosphate) + H2O <=> GDP + Diphosphate (R00336, EC 3.1.7.2). Catalysed by GTP diphosphokinase / guanosine-3',5'-bis(diphosphate) 3'-diphosphatase: AOC20_05255.
IDP <=> ITP. ATP + IDP <=> ADP + ITP (R00722, EC 2.7.4.6). Catalysed by nucleoside-diphosphate kinase: ndk.
ITP => IMP. ITP + H2O <=> IMP + Diphosphate (R00720, EC 3.6.1.66). Catalysed by XTP/dITP diphosphohydrolase: rdgB.
ADP-ribose => D-Ribose 5-phosphate. ADP-ribose + H2O <=> AMP + D-Ribose 5-phosphate (R01054, EC 3.6.1.13, 3.6.1.-). Catalysed by ADP-ribose diphosphatase: AOC20_05055.
alpha-D-Ribose 1-phosphate <=> D-Ribose 5-phosphate (R01057, EC 5.4.2.2). Catalysed by phosphomannomutase / phosphoglucomutase: AOC20_05380.
XTP => Xanthosine 5'-phosphate. XTP + H2O <=> Xanthosine 5'-phosphate + Diphosphate (R02720, EC 3.6.1.66). Catalysed by XTP/dITP diphosphohydrolase: rdgB.
dIDP <=> dITP. ATP + dIDP <=> ADP + dITP (R03530, EC 2.7.4.6). Catalysed by nucleoside-diphosphate kinase: ndk.
dITP => 2'-Deoxyinosine 5'-phosphate. dITP + H2O <=> 2'-Deoxyinosine 5'-phosphate + Diphosphate (R03531, EC 3.6.1.66). Catalysed by XTP/dITP diphosphohydrolase: rdgB.
3'-AMP => Adenosine. 3'-AMP + H2O <=> Adenosine + Orthophosphate (R01562, EC 3.1.3.6). Catalysed by 5'/3'-nucleotidase: surE.
Guanosine 3'-phosphate => Guanosine. Guanosine 3'-phosphate + H2O <=> Guanosine + Orthophosphate (R02148, EC 3.1.3.6). Catalysed by 5'/3'-nucleotidase: surE.
Sulfate => Adenylyl sulfate. ATP + Sulfate <=> Diphosphate + Adenylyl sulfate (R00529, EC 2.7.7.4). Catalysed by sulfate adenylyltransferase subunit 1: AOC20_02475; sulfate adenylyltransferase subunit 2: cysD (AOC20_02480).

This pathway is Purine metabolism - Polynucleobacter ibericus.
KEGG pathway piu00230
Class: Metabolism > Nucleotide metabolism

[Modules complete in this genome]
De novo purine biosynthesis, PRPP + glutamine => IMP (M00048)
Adenine ribonucleotide biosynthesis, IMP => ADP,ATP (M00049)
Guanine ribonucleotide biosynthesis, IMP => GDP,GTP (M00050)
Deoxyribonucleotide biosynthesis, ADP/GDP/CDP/UDP => dATP/dGTP/dCTP/dUTP (M00053)
PRPP biosynthesis, ribose-5P => PRPP (M00005)
